Pathway: cGMP-PKG signaling pathway - Crocuta crocuta (spotted hyena)
KEGG pathway ccru04022
Organism: Crocuta crocuta (spotted hyena) (Eukaryotes > Animals > Mammals > Carnivora)
Derived from the reference map by orthology, which does not show that the pathway is active here.
Only part of this genome's gene assignments is listed here.
Class: Environmental Information Processing > Signal transduction

## Interactions and regulation (reference wiring, genes placed by orthology)
* AGTR1 group (AGTR1, EDNRA, ADRA1A, ADRA1B, ADRA1D, ADRA2A, ADRA2B, ADRA2C) activates GNA11/144227671 [GNAQ] and GNA13.
* AGTR1 group indirectly activates TRPC6.
* GNA11/144227671 [GNAQ] activates PLCB1 group (PLCB1, PLCB4, PLCB3, PLCB2).
* PLCB1 group activates D-myo-Inositol 1,4,5-trisphosphate.
* D-myo-Inositol 1,4,5-trisphosphate activates ITPR1/ITPR2.
* GNA13 indirectly activates RHOA.
* RHOA activates ROCK1/ROCK2.
* ROCK1/ROCK2 inhibits PPP1CC group (PPP1CC, PPP1CA, PPP1CB, PPP1R12A) by phosphorylation.
* PPP1CC group inhibits MYL9 by phosphorylation.
* PPP3CA group (PPP3CA, PPP3CC, PPP3CB, PPP3R2, PPP3R1) activates NFATC1 group (NFATC1, NFATC2, NFATC3, NFATC4) by dephosphorylation.
* NFATC1 group binds MEF2A/MEF2B/MEF2C and GATA4.
* NFATC1 group induces expression of MYH6/144236636 [MYH6_7] and TRPC6.
* Calcium cation activates CALML4 group (CALML4, CALM3, CALM2, CALM1, 144226929 [CALM], 144226930 [CALM], 144237282 [CALM]).
* CALML4 group activates MYLK3 group (MYLK3, MYLK, MYLK2, MYLK4).
* MYLK3 group activates MYL9 by phosphorylation.
* NPPA activates NPR1.
* NPR1 activates 3',5'-Cyclic GMP.
* 3',5'-Cyclic GMP activates PRKG1/PRKG2, CNGA1/CNGB1 and PDE2A.
* 3',5'-Cyclic GMP inhibits PDE3A.
* PRKG1/PRKG2 activates SLC8A2/SLC8A1/SLC8A3, ATP1B2 group (ATP1B2, ATP1B4, ATP1B3, ATP1B1, FXYD2) and ATP2B2 group (ATP2B2, ATP2B3, ATP2B4, ATP2B1).
* PRKG1/PRKG2 indirectly activates PRKCE.
* PRKG1/PRKG2 activates KCNMA1 group (KCNMA1, KCNMB1, KCNMB2, KCNMB3), RGS2, GTF2I, IRAG1, PLN, CREB1 group (CREB1, ATF4, CREB3L3, CREB3, CREB3L4, CREB3L1, CREB3L2, CREB5, ATF6B), BAD, VASP, RAF1 and PPP1CC group by phosphorylation.
* PRKG1/PRKG2 inhibits TRPC6, CACNA1C group (CACNA1C, CACNA1D, CACNA1F, CACNA1S) and PLCB1 group by phosphorylation.
* RGS2 indirectly inhibits GNA11/144227671 [GNAQ].
* KCNMA1 group inhibits CACNA1C group.
* IRAG1 inhibits ITPR1/ITPR2.
* PLN binds ATP2A2/ATP2A3/ATP2A1.
* PRKCE activates KCNJ8.
* RAF1 activates MAP2K1/MAP2K2 by phosphorylation.
* MAP2K1/MAP2K2 activates MAPK1/MAPK3 by phosphorylation.
* ADCY1 group (ADCY1, ADCY2, ADCY3, ADCY4, ADCY5, ADCY6, ADCY7, ADCY8, ADCY9) activates 3',5'-Cyclic AMP.
* Hydrogen peroxide indirectly activates PRKCE.
* PRKCE inhibits VDAC1 group (VDAC1, VDAC2, VDAC3, SLC25A5, SLC25A6, SLC25A4, SLC25A31).
* INS activates INSR.
* INSR activates IRS1/IRS4/144227215 [IRS3].
* IRS1/IRS4/144227215 [IRS3] activates PIK3CG/PIK3R5/PIK3R6.
* PIK3CG/PIK3R5/PIK3R6 activates AKT3/AKT2/AKT1.
* AKT3/AKT2/AKT1 activates NOS3 by phosphorylation.
* NOS3 activates Nitric oxide.
* Nitric oxide activates GUCY1A1/GUCY1B1/144222155 [GUCY1B].
* GUCY1A1/GUCY1B1/144222155 [GUCY1B] activates 3',5'-Cyclic GMP.
* Adenosine activates ADORA1.
* ADORA1 activates GNAI1/GNAI3/GNAI2.
* GNAI1/GNAI3/GNAI2 activates PIK3CG/PIK3R5/PIK3R6.
* BDKRB2 activates GNAI1/GNAI3/GNAI2.
* OPRD1 activates GNAI1/GNAI3/GNAI2.
* ADRB1 activates GNAI1/GNAI3/GNAI2.
* GNAI1/GNAI3/GNAI2 activates NOS3.

## Genes
* MYLK3 (144221014): myosin-light-chain kinase [K00907; EC 2.7.11.18]
* MYLK (144234338): myosin-light-chain kinase [K00907; EC 2.7.11.18]
* MYLK2 (144235801): myosin-light-chain kinase [K00907; EC 2.7.11.18]
* MYLK4 (144236393): myosin-light-chain kinase [K00907; EC 2.7.11.18]
* FXYD2 (144242466): sodium/potassium-transporting ATPase subunit gamma (FXYD domain-containing ion transport regulator 2) [K01538]
* ATP1B2 (144217274): sodium/potassium-transporting ATPase subunit beta [K01540]
* ATP1B4 (144225104): sodium/potassium-transporting ATPase subunit beta [K01540]
* ATP1B3 (144225499): sodium/potassium-transporting ATPase subunit beta [K01540]
* ATP1B1 (144229694): sodium/potassium-transporting ATPase subunit beta [K01540]
* BAD (144227929): Bcl-2-antagonist of cell death [K02158]
* CALML4 (144217103): calmodulin [K02183]
* CALM3 (144217460): calmodulin [K02183]
* CALM2 (144219222): calmodulin [K02183]
* 144226929: calmodulin [K02183]
* 144226930: calmodulin [K02183]
* 144237282: calmodulin [K02183]
* CALM1 (144245546): calmodulin [K02183]
* GTF2I (144242918): transcription initiation factor TFII-I [K03121]
* BDKRB2 (144245530): bradykinin receptor B2 [K03916]
* ADRA1A (144244800): adrenergic receptor alpha-1A [K04135]
* ADRA1B (144245389): adrenergic receptor alpha-1B [K04136]
* ADRA1D (144233937): adrenergic receptor alpha-1D [K04137]
* ADRA2A (144230227): adrenergic receptor alpha-2A [K04138]
* ADRA2B (144239406): adrenergic receptor alpha-2B [K04139]
* ADRA2C (144220216): adrenergic receptor alpha-2C [K04140]
* ADRB1 (144244270): adrenergic receptor beta-1 [K04141]
* AGTR1 (144233058): angiotensin II receptor type 1 [K04166]
* EDNRA (144236984): endothelin receptor type A [K04197]
* OPRD1 (144241072): delta-type opioid receptor [K04213]
* ADORA1 (144238198): adenosine receptor A1 [K04265]
* PPP3CA (144224658): serine/threonine-protein phosphatase 2B catalytic subunit [K04348; EC 3.1.3.16]
* PPP3CC (144233618): serine/threonine-protein phosphatase 2B catalytic subunit [K04348; EC 3.1.3.16]
* PPP3CB (144243594): serine/threonine-protein phosphatase 2B catalytic subunit [K04348; EC 3.1.3.16]
* RAF1 (144221159): RAF proto-oncogene serine/threonine-protein kinase [K04366; EC 2.7.11.1]
* MAP2K1 (144217272): mitogen-activated protein kinase kinase 1 [K04368; EC 2.7.12.2]
* MAP2K2 (144216943): mitogen-activated protein kinase kinase 2 [K04369; EC 2.7.12.2]
* MAPK1 (144216498): mitogen-activated protein kinase 1/3 [K04371; EC 2.7.11.24]
* MAPK3 (144228564): mitogen-activated protein kinase 1/3 [K04371; EC 2.7.11.24]
* ATF4 (144226517): cyclic AMP-dependent transcription factor ATF-4 [K04374]
* NFATC1 (144222193): nuclear factor of activated T-cells, cytoplasmic 1 [K04446]
* MEF2C (144237307): MADS-box transcription enhancer factor 2C [K04454]
* AKT3 (144229726): RAC serine/threonine-protein kinase [K04456; EC 2.7.11.1]
* AKT2 (144239761): RAC serine/threonine-protein kinase [K04456; EC 2.7.11.1]
* AKT1 (144241842): RAC serine/threonine-protein kinase [K04456; EC 2.7.11.1]
* RHOA (144242152): Ras homolog gene family, member A [K04513]
* ROCK1 (144243048): Rho-associated protein kinase 1 [K04514; EC 2.7.11.39]
* INS (144223279): insulin [K04526]
* INSR (144216372): insulin receptor [K04527; EC 2.7.10.1]
* GNAI1 (144218587): guanine nucleotide-binding protein G(i) subunit alpha [K04630]
* GNAI3 (144232748): guanine nucleotide-binding protein G(i) subunit alpha [K04630]
* GNAI2 (144242191): guanine nucleotide-binding protein G(i) subunit alpha [K04630]
* 144227671: guanine nucleotide-binding protein G(q) subunit alpha [K04634]
* GNA11 (144218920): guanine nucleotide-binding protein subunit alpha-11 [K04635]
* GNA13 (144244965): guanine nucleotide-binding protein subunit alpha-13 [K04639]
* CACNA1C (144227550): voltage-dependent calcium channel L type alpha-1C [K04850]
* CACNA1D (144219454): voltage-dependent calcium channel L type alpha-1D [K04851]
* CACNA1F (144222480): voltage-dependent calcium channel L type alpha-1F [K04853]
* CACNA1S (144238329): voltage-dependent calcium channel L type alpha-1S [K04857]
* KCNMA1 (144217021): potassium large conductance calcium-activated channel subfamily M alpha member 1 [K04936]
* KCNMB1 (144225901): potassium large conductance calcium-activated channel subfamily M beta member 1 [K04937]
* KCNMB2 (144236927): potassium large conductance calcium-activated channel subfamily M beta member 2 [K04938]
* KCNMB3 (144236924): potassium large conductance calcium-activated channel subfamily M beta member 3 [K04939]
* CNGA1 (144226336): cyclic nucleotide gated channel alpha 1 [K04948]
* CNGB1 (144220897): cyclic nucleotide gated channel beta 1 [K04952]
* ITPR1 (144231304): inositol 1,4,5-triphosphate receptor type 1 [K04958]
* ITPR2 (144240273): inositol 1,4,5-triphosphate receptor type 2 [K04959]
* TRPC6 (144236429): transient receptor potential cation channel subfamily C member 6 [K04969]
* KCNJ8 (144240229): potassium inwardly-rectifying channel subfamily J member 8 [K05001]
* SLC8A2 (144217613): solute carrier family 8 (sodium/calcium exchanger) [K05849]
* SLC8A1 (144231694): solute carrier family 8 (sodium/calcium exchanger) [K05849]
* SLC8A3 (144234066): solute carrier family 8 (sodium/calcium exchanger) [K05849]
* ATP2B2 (144221106): P-type Ca2+ transporter type 2B [K05850; EC 7.2.2.10]
* ATP2B3 (144236027): P-type Ca2+ transporter type 2B [K05850; EC 7.2.2.10]
* ATP2B4 (144238332): P-type Ca2+ transporter type 2B [K05850; EC 7.2.2.10]
* ATP2B1 (144238458): P-type Ca2+ transporter type 2B [K05850; EC 7.2.2.10]
* PLN (144224896): phospholamban [K05852]
* ATP2A2 (144218187): P-type Ca2+ transporter type 2A [K05853; EC 7.2.2.10]
* ATP2A3 (144219588): P-type Ca2+ transporter type 2A [K05853; EC 7.2.2.10]
* ATP2A1 (144228643): P-type Ca2+ transporter type 2A [K05853; EC 7.2.2.10]
* PLCB1 (144219189): phosphatidylinositol phospholipase C, beta [K05858; EC 3.1.4.11]
* PLCB4 (144219198): phosphatidylinositol phospholipase C, beta [K05858; EC 3.1.4.11]
* PLCB3 (144227830): phosphatidylinositol phospholipase C, beta [K05858; EC 3.1.4.11]
* PLCB2 (144231817): phosphatidylinositol phospholipase C, beta [K05858; EC 3.1.4.11]
* VDAC1 (144235190): voltage-dependent anion channel protein 1 [K05862]
* SLC25A5 (144222559): solute carrier family 25 (mitochondrial adenine nucleotide translocator), member 4/5/6/31 [K05863]
* SLC25A6 (144223940): solute carrier family 25 (mitochondrial adenine nucleotide translocator), member 4/5/6/31 [K05863]
* SLC25A4 (144230027): solute carrier family 25 (mitochondrial adenine nucleotide translocator), member 4/5/6/31 [K05863]
* SLC25A31 (144234450): solute carrier family 25 (mitochondrial adenine nucleotide translocator), member 4/5/6/31 [K05863]
* CREB1 (144237512): cyclic AMP-responsive element-binding protein 1 [K05870]
* PPP3R2 (144221751): serine/threonine-protein phosphatase 2B regulatory subunit [K06268]
* PPP3R1 (144233458): serine/threonine-protein phosphatase 2B regulatory subunit [K06268]
* PPP1CC (144218123): serine/threonine-protein phosphatase PP1 catalytic subunit [K06269; EC 3.1.3.16]
* PPP1CA (144237741): serine/threonine-protein phosphatase PP1 catalytic subunit [K06269; EC 3.1.3.16]
* PPP1CB (144239958): serine/threonine-protein phosphatase PP1 catalytic subunit [K06269; EC 3.1.3.16]
* PPP1R12A (144236593): protein phosphatase 1 regulatory subunit 12A [K06270]
* VASP (144217592): vasodilator-stimulated phosphoprotein [K06274]
* PRKG1 (144224306): cGMP-dependent protein kinase 1 [K07376; EC 2.7.11.12]
* ADCY1 (144232996): adenylate cyclase 1 [K08041; EC 4.6.1.1]
* ADCY2 (144219446): adenylate cyclase 2 [K08042; EC 4.6.1.1]
* ADCY3 (144239861): adenylate cyclase 3 [K08043; EC 4.6.1.1]
* ADCY4 (144236771): adenylate cyclase 4 [K08044; EC 4.6.1.1]
* ADCY5 (144234334): adenylate cyclase 5 [K08045; EC 4.6.1.1]
* ADCY6 (144222713): adenylate cyclase 6 [K08046; EC 4.6.1.1]
* ADCY7 (144220895): adenylate cyclase 7 [K08047; EC 4.6.1.1]
* ADCY8 (144219891): adenylate cyclase 8 [K08048; EC 4.6.1.1]
* ADCY9 (144230301): adenylate cyclase 9 [K08049; EC 4.6.1.1]
* CREB5 (144240982): cyclic AMP-responsive element-binding protein 5 [K09047]
* CREB3L3 (144216861): cyclic AMP-responsive element-binding protein 3 [K09048]
* CREB3 (144225070): cyclic AMP-responsive element-binding protein 3 [K09048]
* CREB3L4 (144231608): cyclic AMP-responsive element-binding protein 3 [K09048]
* CREB3L1 (144234170): cyclic AMP-responsive element-binding protein 3 [K09048]
* CREB3L2 (144245689): cyclic AMP-responsive element-binding protein 3 [K09048]
* ATF6B (144229006): cyclic AMP-dependent transcription factor ATF-6 beta [K09049]
* GATA4 (144244368): GATA-binding protein 4 [K09183]
* MEF2A (144230177): MADS-box transcription enhancer factor 2A [K09260]
* MEF2B (144242444): MADS-box transcription enhancer factor 2B [K09261]
* GUCY1A1 (144237262): guanylate cyclase soluble subunit alpha [K12318; EC 4.6.1.2]
* 144222155: guanylate cyclase soluble subunit beta [K12319; EC 4.6.1.2]
* GUCY1B1 (144237273): guanylate cyclase soluble subunit beta [K12319; EC 4.6.1.2]
* NPR1 (144231547): atrial natriuretic peptide receptor 1 [K12323; EC 4.6.1.2]
* NPPA (144231325): natriuretic peptide A [K12334]
* NPPC (144227407): natriuretic peptide C [K12336]
* IRAG1 (144229182): inositol 1,4,5-triphosphate receptor-associated 1 [K12337]
* MYL9 (144243702): myosin regulatory light chain 9 [K12755]
* NOS3 (144229061): nitric-oxide synthase, endothelial [K13242; EC 1.14.13.39]
* PDE5A (144222283): cGMP-specific 3',5'-cyclic phosphodiesterase [K13762; EC 3.1.4.35]
* VDAC2 (144243542): voltage-dependent anion channel protein 2 [K15040]
* VDAC3 (144239116): voltage-dependent anion channel protein 3 [K15041]
* IRS1 (144218611): insulin receptor substrate 1 [K16172]
* NFATC2 (144243250): nuclear factor of activated T-cells, cytoplasmic 2 [K17332]
* NFATC3 (144224569): nuclear factor of activated T-cells, cytoplasmic 3 [K17333]
* NFATC4 (144236774): nuclear factor of activated T-cells, cytoplasmic 4 [K17334]
* ROCK2 (144220645): Rho-associated protein kinase 2 [K17388; EC 2.7.11.39]
* 144227215: insulin receptor substrate 3 [K17445]
* IRS4 (144239537): insulin receptor substrate 4 [K17446]
* 144236636: myosin heavy chain 6/7 [K17751]
* MYH6 (144236645): myosin heavy chain 6/7 [K17751]
* PRKCE (144219326): novel protein kinase C epsilon type [K18050; EC 2.7.11.13]
* RGS2 (144228158): regulator of G-protein signaling 2 [K18154]
* PDE2A (144230030): cGMP-dependent 3',5'-cyclic phosphodiesterase [K18283; EC 3.1.4.17]
* PDE3A (144237487): cGMP-inhibited 3',5'-cyclic phosphodiesterase A [K19021; EC 3.1.4.17]
* PRKG2 (144240432): cGMP-dependent protein kinase 2 [K19477; EC 2.7.11.12]
* PIK3CG (144226806): phosphatidylinositol-4,5-bisphosphate 3-kinase catalytic subunit gamma [K21289; EC 2.7.1.153]
* PIK3R5 (144217084): phosphoinositide-3-kinase regulatory subunit 5/6 [K21290]
* PIK3R6 (144217190): phosphoinositide-3-kinase regulatory subunit 5/6 [K21290]
